Organism: Simplicispira suum. Proteins placed by automatic annotation (unreviewed entries).

Member: 3-hydroxyisobutyrate dehydrogenase (EC 1.1.1.31). Genes: mmsB (C6571_15980, A0A2S0N3T2)
  3-hydroxy-2-methylpropanoate + NAD(+) = 2-methyl-3-oxopropanoate + NADH + H(+) [RHEA:17681]

Pathway: L-valine degradation (amino-acid degradation) in Simplicispira suum.
